MapMan bin: Vesicle trafficking > post-Golgi trafficking > vesicle tethering > RAB5-RAB7-dependent pathway > MON1-CCZ1 RAB7 nucleotide exchange factor complex > component MON1/SAND
Species: Sequoiadendron giganteum
Database: MapMan bin assignment (PLAZA 5.0)
Identifier: 22.3.4.5.5.1
Parent bin: Vesicle trafficking > post-Golgi trafficking > vesicle tethering > RAB5-RAB7-dependent pathway > MON1-CCZ1 RAB7 nucleotide exchange factor complex

Genes assigned to this bin (2):
- SEGI_12034
- SEGI_16973
